Tetrahydrofolate interconversion in Spiroplasma corruscae

Class: One-carbon metabolism. Proteins placed by automatic annotation (unreviewed entries).

Member: glycine hydroxymethyltransferase (EC 2.1.2.1). Genes: glyA (SCORR_v1c06470, A0A222EPG8)
  (6R)-5,10-methylene-5,6,7,8-tetrahydrofolate + glycine + H2O = (6S)-5,6,7,8-tetrahydrofolate + L-serine [RHEA:15481]
Member: methenyltetrahydrofolate cyclohydrolase (EC 3.5.4.9); methylenetetrahydrofolate dehydrogenase (NADP(+)) (EC 1.5.1.5). Genes: folD (SCORR_v1c08900, A0A222EQB4)
  (6R)-5,10-methenyltetrahydrofolate + H2O = (6R)-10-formyltetrahydrofolate + H(+) [RHEA:23700]
  (6R)-5,10-methylene-5,6,7,8-tetrahydrofolate + NADP(+) = (6R)-5,10-methenyltetrahydrofolate + NADPH [RHEA:22812]
